One subsystem of Gut microbiome atlas model msp_0931, a genome-scale metabolic model of unclassified Clostridiales 5 (metagenomic species pangenome msp_0931): 4 reactions.
The model file names no subsystems; reactions are grouped by the subsystem or pathway that their identifiers have in BiGG, VMH, KEGG or MetaCyc, so a group may be only a fragment of its pathway.

1. ATP:D-glucose 6-phosphotransferase, EC 2.7.1.1, 2.7.1.2
   ATP + D-Glucose => ADP + D-glucose-6-phosphate  (cytosol)

2. 1D-myo-Inositol 3-phosphate phosphahydrolase, EC 3.1.3.25
   H2O + Inositol 3-phosphate => Phosphate + H+ + L-Inositol  (cytosol)

3. dTTP:alpha-D-glucose-1-phosphate thymidylyltransferase, EC 2.7.7.24, 2.7.7.33
   Glucose-1-phosphate + TTP <=> PPi + dTDPglucose  (cytosol)

4. dTDPglucose 4,6-hydro-lyase, EC 4.2.1.46
   dTDPglucose => H2O + dTDP-4-oxo-6-deoxy-D-glucose  (cytosol)

Subsystem: Streptomycin biosynthesis